# NGEF
Organism: Homo sapiens
Evidence: text mining, prediction, high-throughput screens or automatic expansion of pathway diagrams; not curated as such by hand
Identifier: Q8N5V2
Protein name: Ephexin-1

Text-mined or predicted regulation:
HOXD13 (Homeobox protein Hox-D13) induces transcription of NGEF [ExTRI; PMID 15733672]
Transcription factors without a cited paper, each regulates transcription of NGEF: CBX2, MYOD1, PAX8, SATB1 [ReMap, DoRothEA confidence D]; CEBPA, CTCF, E2F1, EGR1, ESR1, FOS, HNF4A, STAT1, TFAP2C [PAZAR, DoRothEA confidence D]; FOXA1, FOXA2 [ENCODE-proximal]; PRDM14 [PAZAR, ReMap, DoRothEA confidence B]; SOX2 [ARACNe-GTEx, PAZAR, DoRothEA confidence D]
Phosphorylation at Thr41 by CDK5 [REACH; PMID 20543890]
Phosphorylation at Tyr179 by SRC [NCI-PID; PMID 11336673, 15848799]; LYN [NCI-PID; PMID 11336673, 15848799]; FYN [NCI-PID; PMID 11336673, 15848799]; BLK [NCI-PID; PMID 11336673, 15848799]; YES1 [NCI-PID; PMID 11336673, 15848799]; LCK [NCI-PID; PMID 11336673, 15848799]; HCK [NCI-PID; PMID 11336673, 15848799]; FGR [NCI-PID; PMID 11336673, 15848799]